# Solute transport > primary active transport > P-type ATPase superfamily > P3 family

Organism: Dioscorea dumetorum
Source: MapMan bin assignment (PLAZA 5.0)

Solute transport > primary active transport > P-type ATPase superfamily > P3 family > P3A-type proton-translocating ATPase (AHA) (12):
- DDU643G0002
- DDU500G0125
- DDU506G0127
- DDU506G0031
- DDU427G0023
- DDU509G0253
- DDU693G0835
- DDU166G0009
- DDU430G0057
- DDU810G0012
- DDU049G0340
- DDU051G0009

Identifier: 24.1.2.3
Parent bin: Solute transport > primary active transport > P-type ATPase superfamily
Child terms with annotated genes: Solute transport > primary active transport > P-type ATPase superfamily > P3 family > P3A-type proton-translocating ATPase (AHA) (12)
